Glycerophospholipid metabolism in Nitrospirillum amazonense

Class: Membrane lipid metabolism. Proteins placed by automatic annotation (unreviewed entries).

Member: glycerol-3-phosphate dehydrogenase [NAD(P)(+)] (EC 1.1.1.94); glycerol-3-phosphate dehydrogenase (NAD(+)) (EC 1.1.1.8). Genes: gpsA (FBZ88_1268, A0A560F630), gpsA (FBZ90_10775, A0A560H7R7)
  sn-glycerol 3-phosphate + NAD(+) = dihydroxyacetone phosphate + NADH + H(+) [RHEA:11092]
  sn-glycerol 3-phosphate + NADP(+) = dihydroxyacetone phosphate + NADPH + H(+) [RHEA:11096]
